Glutathione biosynthesis in Terfezia boudieri ATCC MYA-4762

Class: Sulfur metabolism. Proteins placed by automatic annotation (unreviewed entries).

Sub-pathway: glutathione from L-cysteine and L-glutamate
Step 1 of 2: glutamate--cysteine ligase (EC 6.3.2.2). Genes: L211DRAFT_856533 (A0A3N4LXK7)
  L-cysteine + L-glutamate + ATP = gamma-L-glutamyl-L-cysteine + ADP + phosphate + H(+) [RHEA:13285]
Step 2 of 2: glutathione synthase (EC 6.3.2.3). Genes: L211DRAFT_839579 (A0A3N4LWW3)
  gamma-L-glutamyl-L-cysteine + glycine + ATP = glutathione + ADP + phosphate + H(+) [RHEA:13557]

Not placed at a step:
Other members. Genes: L211DRAFT_869141 (A0A3N4LIQ4), L211DRAFT_224044 (A0A3N4M0H0)
